One subsystem of EMBL GEMs Marinomonas spartinae CECT 8886, a genome-scale metabolic model of Marinomonas spartinae CECT 8886: 16 reactions and 10 genes.
The model file names no subsystems; reactions are grouped by the subsystem or pathway that their identifiers have in BiGG, VMH, KEGG or MetaCyc, so a group may be only a fragment of its pathway.

reaction | equation | compartment | EC | gene rule | PMID
Lysine oxygenase | L-Lysine + O2 → CO2 + H+ + H2O + 5-Aminopentanamide | cytosol | 1.13.12.2 | - | -
APENTAMAH | H2O + 5-Aminopentanamide → 5-Aminopentanoate + Ammonia | cytosol | 3.5.1.30 | WP_067018209.1 | -
5-aminopentanoate:2-oxoglutarate aminotransferase | 2-Oxoglutarate + 5-Aminopentanoate ⇌ L-Glutamate + 5-Oxopentanoate | cytosol | 2.6.1.48 | WP_067011888.1 | -
2 aminoadipate transaminase | L-Glutamate + 2 Oxoadipate ⇌ 2-Oxoglutarate + L 2 Aminoadipate | cytosol | 2.6.1.39 | - | -
D Lysine2 oxoglutarate aminotransferase | 2-Oxoglutarate + D-Lysine ⇌ D-Glutamate + 6-Amino-2-oxohexanoate | cytosol | - | - | -
PPD2CSPp spontaneous cyclization reaction | 6-Amino-2-oxohexanoate ⇌ H2O + Delta1-Piperideine-2-carboxylate | cytosol | - | - | -
L PipecolateNADP 2 oxidoreductase | H+ + NADPH + Delta1-Piperideine-2-carboxylate → NADP+ + L-Pipecolate | cytosol | 1.5.1.21 | - | -
L Pipecolateoxygen 1 6 oxidoreductase | O2 + L-Pipecolate → H+ + Hydrogen peroxide + 2,3,4,5-Tetrahydropyridine-2-carboxylate | cytosol | 1.5.3.7 | WP_067012709.1 | -
AAPSAS | H+ + H2O + 2,3,4,5-Tetrahydropyridine-2-carboxylate ⇌ L 2 Aminoadipate 6 semialdehyde | cytosol | 1.2.1.31, 1.4.1.18 | - | -
L-aminoadipate-semialdehyde dehydrogenase (NADH) | H2O + NAD+ + L 2 Aminoadipate 6 semialdehyde → 2 H+ + NADH + L 2 Aminoadipate | cytosol | 1.2.1.31 | WP_067012707.1 | -
Glutarate-semialdehyde:NAD+ oxidoreductase | H2O + NAD+ + 5-Oxopentanoate → 2 H+ + NADH + Glutarate | cytosol | 1.2.1.20 | WP_067013201.1 or WP_067017558.1 or WP_067018525.1 | -
Glutaryl-CoA synthetase | ATP + CoA + Glutarate → ADP + Phosphate + Glutaryl-CoA | cytosol | 6.2.1.6 | WP_067016293.1 | -
Glutaryl-CoA dehydrogenase (citosol) | FAD + H+ + Glutaryl-CoA → Crotonoyl-CoA + CO2 + FADH2 | cytosol | 1.3.99.7 | - | -
Lysine racemase | L-Lysine ⇌ D-Lysine | cytosol | 5.1.1.9 | - | -
2 Oxoadipatelipoamde 2 oxidoreductase decarboxylating and acceptor succinylating | H+ + 2 Oxoadipate + Lipoamide → CO2 + S-Glutaryldihydrolipoamide | cytosol | 1.2.4.2 | WP_067016287.1 | -
Glutaryl CoAdihydrolipoamide S succinyltransferase | CoA + S-Glutaryldihydrolipoamide → Dihydrolipoamide + Glutaryl-CoA | cytosol | 2.3.1.61 | WP_067016285.1 | -

Genes: WP_067012707.1, WP_067018209.1, WP_067011888.1, WP_067016293.1, WP_067016285.1, WP_067012709.1, WP_067016287.1, WP_067013201.1, WP_067017558.1, WP_067018525.1

Subsystem: Lysine metabolism